Cytoskeleton organisation > microtubular network > alpha-beta-Tubulin heterodimer
Physcomitrium patens, MapMan bin assignment (PLAZA 5.0)

Identifier: 20.1.1
Parent bin: Cytoskeleton organisation > microtubular network
Child terms with annotated genes: Cytoskeleton organisation > microtubular network > alpha-beta-Tubulin heterodimer > component alpha-Tubulin (13); Cytoskeleton organisation > microtubular network > alpha-beta-Tubulin heterodimer > component beta-Tubulin (9)

Cytoskeleton organisation > microtubular network > alpha-beta-Tubulin heterodimer > component alpha-Tubulin (13):
- Pp3c9_24320
- LOC112290284 (tubulin alpha chain)
- Pp3c4_2000
- LOC112288231 (tubulin alpha chain)
- Pp3c25_1010
- Pp3c4_1960
- LOC112289159 (tubulin alpha chain)
- LOC112276034 (tubulin alpha chain)
- Pp3c25_990
- Pp3c3_5290
- Pp3c16_6220
- LOC112293488 (tubulin alpha-6 chain)
- LOC112291159 (tubulin alpha chain)

Cytoskeleton organisation > microtubular network > alpha-beta-Tubulin heterodimer > component beta-Tubulin (9):
LOC112282599 LOC112282495 LOC112278684 Tub4 LOC112286729 LOC112283884 LOC112282642 LOC112285519 LOC112283545
